Fanconi anemia pathway - Vidua macroura (Pin-tailed whydah)
KEGG pathway vmc03460
Organism: Vidua macroura (Pin-tailed whydah) (Eukaryotes > Animals > Birds > Passeriformes)
Projected from a reference pathway through KEGG orthologs, so not all of it need apply to this organism.
Only part of this genome's gene assignments is listed here.
Class: Genetic Information Processing > Replication and repair

[Interactions and regulation (reference wiring, genes placed by orthology)]
ATR phosphorylates FANCI.
WDR48 inhibits FANCL.
TELO2 activates ATR.
The complex of FANCL + FANCC + HES1/HES4 ubiquitinates FANCI and FANCD2.
FANCD2 activates BRCA2.
BRCA2 activates RAD51.
The complex of RMI1 + RMI2 + TOP3A/TOP3B binds RPA1/RPA3.

[Genes]
REV3L (128805184): DNA polymerase zeta [K02350; EC 2.7.7.7]
TOP3A (128815471): DNA topoisomerase III [K03165; EC 5.6.2.1]
TOP3B (128816501): DNA topoisomerase III [K03165; EC 5.6.2.1]
POLK (128822265): DNA polymerase kappa [K03511; EC 2.7.7.7]
RAD51 (128808637): DNA repair protein RAD51 [K04482]
HES1 (128812072): hairy and enhancer of split 1 [K06054]
HES4 (128818199): hairy and enhancer of split 1 [K06054]
ATR (128812296): serine/threonine-protein kinase ATR [K06640; EC 2.7.11.1]
RPA1 (128817375): replication factor A1 [K07466]
MLH1 (128813812): DNA mismatch repair protein MLH1 [K08734]
BRCA2 (128804308): breast cancer 2 susceptibility protein [K08775]
FANCL (128805009): E3 ubiquitin-protein ligase FANCL [K10606; EC 2.3.2.27]
RPA3 (128803458): replication factor A3 [K10740]
ERCC4 (128815255): DNA excision repair protein ERCC-4 [K10848; EC 3.1.-.-]
FANCC (128822458): fanconi anemia group C protein [K10890]
FANCD2 (128814159): Fanconi anemia group D2 protein [K10891]
FANCI (128813284): fanconi anemia group I protein [K10895]
RMI1 (128822680): RecQ-mediated genome instability protein 1 [K10990]
TELO2 (128815151): telomere length regulation protein [K11137]
WDR48 (128818615): WD repeat-containing protein 48 [K15361]
RMI2 (128815638): RecQ-mediated genome instability protein 2 [K15365]
